Pantothenate and CoA biosynthesis in Lelliottia amnigena
Subsystem of Lelliottia_amnigena_S34_bc34_testmultiplegenomes (TheMEMOLab/SalmonMicrobialGenomeAtlas_SMGA), a genome-scale metabolic model of Lelliottia amnigena. It holds 13 reactions and 12 genes.
The model file names no subsystems; reactions are grouped by the subsystem or pathway that their identifiers have in BiGG, VMH, KEGG or MetaCyc, so a group may be only a fragment of its pathway.

1. Pantoate NADP plus 2 oxidoreductase (R_rxn01790), EC 1.1.1.169
   NADP+ + pant_R <=> H+ + NADPH + 2-Dehydropantoate  (cytosol)
   Genes: Lelliottia_amnigena_S34_bc34__testmultiplegenomes.RAST.CDS.5929 or Lelliottia_amnigena_S34_bc34__testmultiplegenomes.RAST.CDS.2113

2. 5 10 Methylenetetrahydrofolate 3 methyl 2 oxobutanoate hydroxymethyltransferase (R_rxn00912), EC 2.1.2.11
   H2O + 5,10-Methylenetetrahydrofolate + 3-Methyl-2-oxobutanoate <=> 5,6,7,8-Tetrahydrofolate + 2-Dehydropantoate  (cytosol)
   Genes: Lelliottia_amnigena_S34_bc34__testmultiplegenomes.RAST.CDS.5724

3. ATP pantothenate 4 phosphotransferase (R_rxn02128), EC 2.7.1.33, 2.7.1.34
   ATP + Pantetheine => H+ + ADP + Pantetheine 4'-phosphate  (cytosol)
   Genes: Lelliottia_amnigena_S34_bc34__testmultiplegenomes.RAST.CDS.5068

4. ATP pantetheine 4 phosphate adenylyltransferase (R_rxn02175), EC 2.7.7.3
   ATP + Pantetheine 4'-phosphate => Diphosphate + Dephospho-CoA  (cytosol)
   Genes: Lelliottia_amnigena_S34_bc34__testmultiplegenomes.RAST.CDS.4961 or Lelliottia_amnigena_S34_bc34__testmultiplegenomes.RAST.CDS.4962

5. ATP dephospho CoA 3 phosphotransferase (R_rxn00100), EC 2.7.1.24
   ATP + Dephospho-CoA => H+ + ADP + CoA  (cytosol)
   Genes: Lelliottia_amnigena_S34_bc34__testmultiplegenomes.RAST.CDS.5683

6. 2 3 Dihydroxy 3 methylbutanoate NADP plus oxidoreductase isomerizing (R_rxn02186), EC 1.1.1.86
   H+ + NADPH + alac_S <=> NADP+ + (R)-2,3-Dihydroxy-3-methylbutanoate  (cytosol)
   Genes: Lelliottia_amnigena_S34_bc34__testmultiplegenomes.RAST.CDS.4640

7. 2 3 Dihydroxy 3 methylbutanoate hydro lyase (R_rxn00898), EC 4.2.1.9
   (R)-2,3-Dihydroxy-3-methylbutanoate => H2O + 3-Methyl-2-oxobutanoate  (cytosol)
   Genes: Lelliottia_amnigena_S34_bc34__testmultiplegenomes.RAST.CDS.4643

8. ATP pantothenate 4 phosphotransferase (R_rxn12510), EC 2.7.1.33
   ATP + pnto_R => H+ + ADP + D-4'-Phosphopantothenate  (cytosol)
   Genes: Lelliottia_amnigena_S34_bc34__testmultiplegenomes.RAST.CDS.5068

9. 4 Phosphopantothenate L cysteine ligase (R_rxn09177), EC 6.3.2.5
   CTP + L-Cysteine + D-4'-Phosphopantothenate => 2 H+ + Diphosphate + CMP + N-((R)-4-Phosphopantothenoyl)-L-cysteine  (cytosol)
   Genes: Lelliottia_amnigena_S34_bc34__testmultiplegenomes.RAST.CDS.4956

10. N R 4 Phosphopantothenoyl L cysteine carboxy lyase (R_rxn02341), EC 4.1.1.36
   H+ + N-((R)-4-Phosphopantothenoyl)-L-cysteine => CO2 + Pantetheine 4'-phosphate  (cytosol)
   Genes: Lelliottia_amnigena_S34_bc34__testmultiplegenomes.RAST.CDS.4956

11. 4 Phosphopantothenate L cysteine ligase (R_rxn12512), EC 6.3.2.5, 6.3.2.51
   ATP + L-Cysteine + D-4'-Phosphopantothenate => 2 H+ + Diphosphate + AMP + N-((R)-4-Phosphopantothenoyl)-L-cysteine  (cytosol)
   Genes: Lelliottia_amnigena_S34_bc34__testmultiplegenomes.RAST.CDS.4956

12. Acyl carrier protein 4 pantetheine phosphohydrolase (R_rxn06022), EC 3.1.4.14
   H2O + ACP => 2 H+ + Pantetheine 4'-phosphate + Apoprotein  (cytosol)
   Genes: Lelliottia_amnigena_S34_bc34__testmultiplegenomes.RAST.CDS.5909

13. CoA apo acyl carrier protein pantetheinephosphotransferase (R_rxn06023), EC 2.7.8.-, 2.7.8.7
   CoA + Apoprotein <=> Adenosine 3',5'-bisphosphate + ACP  (cytosol)
   Genes: Lelliottia_amnigena_S34_bc34__testmultiplegenomes.RAST.CDS.3261

Genes: Lelliottia_amnigena_S34_bc34__testmultiplegenomes.RAST.CDS.5683, Lelliottia_amnigena_S34_bc34__testmultiplegenomes.RAST.CDS.4643, Lelliottia_amnigena_S34_bc34__testmultiplegenomes.RAST.CDS.5724, Lelliottia_amnigena_S34_bc34__testmultiplegenomes.RAST.CDS.5929, Lelliottia_amnigena_S34_bc34__testmultiplegenomes.RAST.CDS.2113, Lelliottia_amnigena_S34_bc34__testmultiplegenomes.RAST.CDS.5068, Lelliottia_amnigena_S34_bc34__testmultiplegenomes.RAST.CDS.4961, Lelliottia_amnigena_S34_bc34__testmultiplegenomes.RAST.CDS.4962, Lelliottia_amnigena_S34_bc34__testmultiplegenomes.RAST.CDS.4640, Lelliottia_amnigena_S34_bc34__testmultiplegenomes.RAST.CDS.4956, Lelliottia_amnigena_S34_bc34__testmultiplegenomes.RAST.CDS.5909, Lelliottia_amnigena_S34_bc34__testmultiplegenomes.RAST.CDS.3261